Organism: Mesosutterella multiformis. Proteins placed by automatic annotation (unreviewed entries).

Sub-pathway: GMP from XMP (L-Gln route)
Step 1 of 1: GMP synthase (glutamine-hydrolyzing) (EC 6.3.5.2). Genes: guaA (MESMUL_12710, A0A388SC59)
  XMP + L-glutamine + ATP + H2O = GMP + L-glutamate + AMP + diphosphate + 2 H(+) [RHEA:11680]

Pathway: GMP biosynthesis (purine metabolism) in Mesosutterella multiformis.
